# RNA processing > mRNA silencing > miRNA/siRNA methyltransferase (HEN1)

Organism: Panicum hallii
Source: MapMan bin assignment (PLAZA 5.0)

Genes assigned to this bin (3):
- Pahal.2G034100
- Pahal.2G034400
- Pahal.6G216575

Identifier: 16.9.3
Parent bin: RNA processing > mRNA silencing
